Transport reactions in Heterocephalus glaber (part 2 of 19)
Subsystem of 10181 (GEMsforTrophicLevels), a genome-scale metabolic model of Heterocephalus glaber. It holds 4082 reactions and 628 genes.

- ATP [cytosol] + dihomo-gamma-linolenate [cytosol] + H2O [cytosol] => ADP [cytosol] + dihomo-gamma-linolenate [extracellular] + H+ [cytosol] + Pi [cytosol]. HMR_0407, encoded by Abca1. PMID 16858612.
- dihomo-gamma-linolenate [extracellular] => dihomo-gamma-linolenate [cytosol]. HMR_0404, encoded by Fabp7 or Slc27a1 or ENSHGLG00000004127 or Slc27a3 or Cd36 or ENSHGLG00000009227 or Fabp3 or LOC101716348 or ENSHGLG00000014580 or Slc27a6 or Fabp12 or Slc27a4 or Fabp5 or LOC101716705 or LOC101706814 or LOC101707176. PMID 12856180, 12883891, 11023036, 1554704, 18021224, 4553030, 793184, 8725559, 8781017, 12739169.
- L-carnitine [extracellular] + palmitolate [cytosol] <=> L-carnitine [cytosol] + palmitolate [extracellular]. Transport of Hexadecenoate (N-C16:1) via Carnitine Antiport (EC 2.7.8.27), no gene assigned. PMID 22041191.
- palmitolate [extracellular] => palmitolate [cytosol]. HMR_0225, encoded by Fabp7 or Slc27a1 or ENSHGLG00000004127 or Slc27a3 or Cd36 or ENSHGLG00000009227 or Fabp3 or LOC101716348 or ENSHGLG00000014580 or Slc27a6 or Fabp12 or Slc27a4 or Fabp5 or LOC101716705 or LOC101706814 or LOC101707176. PMID 12856180, 12883891, 11023036, 1554704, 18021224, 4553030, 793184, 8725559, 8781017, 12739169.
- ATP [cytosol] + H2O [cytosol] + palmitolate [cytosol] => ADP [cytosol] + H+ [cytosol] + palmitolate [extracellular] + Pi [cytosol]. HMR_0231, encoded by Abca1. PMID 16858612.
- 2 oleate [cytosol] <=> 2 oleate [endoplasmic reticulum]. Transport of Octadecenoyl Coeznyme A into the Enterocytes, encoded by LOC101716348 or ENSHGLG00000014580 or LOC101716705. PMID 9555061, 9054409, 9082452.
- palmitate [endoplasmic reticulum] => palmitate [cytosol]. Palmitate Er Export, no gene assigned.
- ATP [cytosol] + H2O [cytosol] + palmitate [cytosol] => ADP [cytosol] + H+ [cytosol] + palmitate [extracellular] + Pi [cytosol]. HMR_0224, encoded by Abca1. PMID 16858612.
- palmitate [extracellular] => palmitate [cytosol]. HMR_0216, encoded by Fabp7 or Slc27a1 or ENSHGLG00000004127 or Slc27a3 or Cd36 or ENSHGLG00000009227 or Fabp3 or LOC101716348 or ENSHGLG00000014580 or Slc27a6 or Fabp12 or Slc27a4 or Fabp5 or LOC101716705 or LOC101706814 or LOC101707176. PMID 12883891, 12856180, 11023036, 1554704, 18021224, 4553030, 793184, 8725559, 8781017, 12739169.
- ATP [cytosol] + H2O [cytosol] + palmitate [cytosol] => ADP [cytosol] + H+ [cytosol] + palmitate [peroxisome] + Pi [cytosol]. ATP-Binding Cassette (ABC) Tcdb:3.A.1.203.3, encoded by Abcd1. PMID 18619829.
- palmitate [peroxisome] => palmitate [cytosol]. HMR_9678, no gene assigned.
- Na+ [extracellular] + palmitate [extracellular] => Na+ [cytosol] + palmitate [cytosol]. HMR_8939 (EC 6.2.1.-), encoded by Slc27a1 or Slc27a3 or Slc27a6 or Slc27a4.
- ATP [cytosol] + CoA [cytosol] + palmitate [extracellular] => AMP [cytosol] + palmitoyl-CoA [cytosol] + PPi [cytosol]. Transport of Hexadecanoate (EC 6.2.1.3), encoded by Slc27a4. PMID 10518211, 20086080, 12856180.
- ATP [cytosol] + H2O [cytosol] + palmitoyl-CoA [cytosol] => ADP [cytosol] + H+ [cytosol] + palmitoyl-CoA [peroxisome] + Pi [cytosol]. HMR_3011, encoded by Slc6a8 or Idh3g or Bcap31 or Abcd1 or Srpk3 or Ssr4 or Pdzd4 or Plxnb3 or L1cam or Dusp9 or Pnck. PMID 18619829.
- palmitoyl-CoA [cytosol] <=> palmitoyl-CoA [peroxisome]. Fatty Acid Intracellular Transport, no gene assigned.
- 2 palmitoyl-CoA [cytosol] <=> 2 palmitoyl-CoA [endoplasmic reticulum]. Transport of Palmitoyl Coenzyme A, encoded by LOC101716348 or ENSHGLG00000014580 or LOC101716705. PMID 9555061, 9054409, 9082452.
- arachidonate [cytosol] + ATP [cytosol] + H2O [cytosol] => ADP [cytosol] + arachidonate [peroxisome] + H+ [cytosol] + Pi [cytosol]. ATP-Binding Cassette (ABC) Tcdb:3.A.1.203.3, encoded by Abcd1. PMID 18619829.
- GSH [cytosol] + HCO3- [cytosol] + noradrenaline [extracellular] <=> GSH [extracellular] + HCO3- [extracellular] + noradrenaline [cytosol]. HMR_6214, encoded by LOC101703116 and Slco1a2. PMID 14579113.
- GSH [cytosol] + HCO3- [cytosol] + serotonin [extracellular] <=> GSH [extracellular] + HCO3- [extracellular] + serotonin [cytosol]. HMR_6215, encoded by LOC101703116 and Slco1a2. PMID 14579113.
- GSH [cytosol] + HCO3- [cytosol] + LTD4 [extracellular] <=> GSH [extracellular] + HCO3- [extracellular] + LTD4 [cytosol]. HMR_6219, encoded by Slco2a1. PMID 11076394, 11076396, 14579113.
- 20-hydroxy-arachidonate [cytosol] + GSH [extracellular] + HCO3- [extracellular] <=> 20-hydroxy-arachidonate [extracellular] + GSH [cytosol] + HCO3- [cytosol]. HMR_6220, encoded by Slco2a1. PMID 11076394, 11076396, 14579113.
- 20-hydroxy-arachidonate [cytosol] + glutathionyl-leukotriene C4 [extracellular] + HCO3- [extracellular] <=> 20-hydroxy-arachidonate [extracellular] + glutathionyl-leukotriene C4 [cytosol] + HCO3- [cytosol]. HMR_6142, encoded by LOC101703116. PMID 14579113, 11076396.
- 20-hydroxy-arachidonate [cytosol] + HCO3- [extracellular] + S-glutathionyl-2-4-dinitrobenzene [extracellular] <=> 20-hydroxy-arachidonate [extracellular] + HCO3- [cytosol] + S-glutathionyl-2-4-dinitrobenzene [cytosol]. HMR_6143, encoded by LOC101703116. PMID 14579113, 11076396.
- 20-hydroxy-arachidonate [cytosol] + HCO3- [extracellular] + S-glutathionyl-ethacrynic acid [extracellular] <=> 20-hydroxy-arachidonate [extracellular] + HCO3- [cytosol] + S-glutathionyl-ethacrynic acid [cytosol]. HMR_6144, encoded by LOC101703116. PMID 14579113, 11076396.
- 20-hydroxy-arachidonate [cytosol] <=> 20-hydroxy-arachidonate [extracellular]. HMR_6252, no gene assigned. PMID 12883891, 12856180, 11023036, 1554704, 18021224, 4553030, 793184, 8725559, 8781017, 12739169.
- HCO3- [cytosol] + taurocholate [extracellular] => HCO3- [extracellular] + taurocholate [cytosol]. HMR_1878, encoded by LOC101703116 or Slco4a1 or Slco1a2.
- HCO3- [cytosol] + S-glutathionyl-2-4-dinitrobenzene [cytosol] + thyroxine [extracellular] <=> HCO3- [extracellular] + S-glutathionyl-2-4-dinitrobenzene [extracellular] + thyroxine [cytosol]. HMR_6112, encoded by LOC101703116 and Slco1a2. PMID 14579113, 11076396.
- HCO3- [cytosol] + S-glutathionyl-ethacrynic acid [cytosol] + thyroxine [extracellular] <=> HCO3- [extracellular] + S-glutathionyl-ethacrynic acid [extracellular] + thyroxine [cytosol]. HMR_6113, encoded by LOC101703116 and Slco1a2. PMID 14579113, 11076396.
- HCO3- [cytosol] + S-glutathionyl-2-4-dinitrobenzene [cytosol] + triiodothyronine [extracellular] <=> HCO3- [extracellular] + S-glutathionyl-2-4-dinitrobenzene [extracellular] + triiodothyronine [cytosol]. HMR_6115, encoded by LOC101703116 and Slco1a2. PMID 14579113, 11076396.
- HCO3- [cytosol] + S-glutathionyl-ethacrynic acid [cytosol] + triiodothyronine [extracellular] <=> HCO3- [extracellular] + S-glutathionyl-ethacrynic acid [extracellular] + triiodothyronine [cytosol]. HMR_6116, encoded by LOC101703116 and Slco1a2. PMID 14579113, 11076396.
- HCO3- [cytosol] + reverse triiodthyronine [extracellular] + S-glutathionyl-2-4-dinitrobenzene [cytosol] <=> HCO3- [extracellular] + reverse triiodthyronine [cytosol] + S-glutathionyl-2-4-dinitrobenzene [extracellular]. HMR_6118, encoded by LOC101703116 and Slco1a2. PMID 14579113, 11076396.
- HCO3- [cytosol] + reverse triiodthyronine [extracellular] + S-glutathionyl-ethacrynic acid [cytosol] <=> HCO3- [extracellular] + reverse triiodthyronine [cytosol] + S-glutathionyl-ethacrynic acid [extracellular]. HMR_6119, encoded by LOC101703116 and Slco1a2. PMID 14579113, 11076396.
- HCO3- [cytosol] + prostaglandin E2 [extracellular] + S-glutathionyl-2-4-dinitrobenzene [cytosol] <=> HCO3- [extracellular] + prostaglandin E2 [cytosol] + S-glutathionyl-2-4-dinitrobenzene [extracellular]. HMR_6121, encoded by LOC101703116 and Slco1a2. PMID 14579113, 11076396.
- HCO3- [cytosol] + prostaglandin E2 [extracellular] + S-glutathionyl-ethacrynic acid [cytosol] <=> HCO3- [extracellular] + prostaglandin E2 [cytosol] + S-glutathionyl-ethacrynic acid [extracellular]. HMR_6122, encoded by LOC101703116 and Slco1a2. PMID 14579113, 11076396.
- glutathionyl-leukotriene C4 [cytosol] + HCO3- [cytosol] + leukotriene C4 [extracellular] <=> glutathionyl-leukotriene C4 [extracellular] + HCO3- [extracellular] + leukotriene C4 [cytosol]. HMR_6126, encoded by LOC101703116. PMID 14579113, 11076396.
- estrone 3-sulfate [extracellular] + glutathionyl-leukotriene C4 [cytosol] + HCO3- [cytosol] <=> estrone 3-sulfate [cytosol] + glutathionyl-leukotriene C4 [extracellular] + HCO3- [extracellular]. HMR_6130, encoded by LOC101703116. PMID 14579113, 11076396.
- estrone 3-sulfate [extracellular] + HCO3- [cytosol] + S-glutathionyl-2-4-dinitrobenzene [cytosol] <=> estrone 3-sulfate [cytosol] + HCO3- [extracellular] + S-glutathionyl-2-4-dinitrobenzene [extracellular]. HMR_6131, encoded by LOC101703116. PMID 14579113, 11076396.
- estrone 3-sulfate [extracellular] + HCO3- [cytosol] + S-glutathionyl-ethacrynic acid [cytosol] <=> estrone 3-sulfate [cytosol] + HCO3- [extracellular] + S-glutathionyl-ethacrynic acid [extracellular]. HMR_6132, encoded by LOC101703116. PMID 14579113, 11076396.
- estrone 3-sulfate [cytosol] <=> estrone 3-sulfate [endoplasmic reticulum]. HMR 7944, no gene assigned.
- HCO3- [cytosol] + leukotriene C4 [extracellular] + S-glutathionyl-2-4-dinitrobenzene [cytosol] <=> HCO3- [extracellular] + leukotriene C4 [cytosol] + S-glutathionyl-2-4-dinitrobenzene [extracellular]. HMR_6127, encoded by LOC101703116. PMID 14579113, 11076396.
- HCO3- [cytosol] + leukotriene C4 [extracellular] + S-glutathionyl-ethacrynic acid [cytosol] <=> HCO3- [extracellular] + leukotriene C4 [cytosol] + S-glutathionyl-ethacrynic acid [extracellular]. HMR_6128, encoded by LOC101703116. PMID 14579113, 11076396.
- dehydroepiandrosterone sulfate [extracellular] + glutathionyl-leukotriene C4 [cytosol] + HCO3- [cytosol] <=> dehydroepiandrosterone sulfate [cytosol] + glutathionyl-leukotriene C4 [extracellular] + HCO3- [extracellular]. HMR_6133, encoded by LOC101703116. PMID 14579113, 11076396.
- dehydroepiandrosterone sulfate [extracellular] + HCO3- [cytosol] + S-glutathionyl-2-4-dinitrobenzene [cytosol] <=> dehydroepiandrosterone sulfate [cytosol] + HCO3- [extracellular] + S-glutathionyl-2-4-dinitrobenzene [extracellular]. HMR_6134, encoded by LOC101703116. PMID 14579113, 11076396.
- dehydroepiandrosterone sulfate [extracellular] + HCO3- [cytosol] + S-glutathionyl-ethacrynic acid [cytosol] <=> dehydroepiandrosterone sulfate [cytosol] + HCO3- [extracellular] + S-glutathionyl-ethacrynic acid [extracellular]. HMR_6135, encoded by LOC101703116. PMID 14579113, 11076396.
- dehydroepiandrosterone sulfate [cytosol] <=> dehydroepiandrosterone sulfate [endoplasmic reticulum]. HMR_7951, no gene assigned.
- glutathionyl-leukotriene C4 [cytosol] + HCO3- [cytosol] + LTD4 [extracellular] <=> glutathionyl-leukotriene C4 [extracellular] + HCO3- [extracellular] + LTD4 [cytosol]. HMR_6139, encoded by LOC101703116. PMID 14579113, 11076396.
- glutathionyl-leukotriene C4 [cytosol] + HCO3- [cytosol] + thromboxane B2 [extracellular] <=> glutathionyl-leukotriene C4 [extracellular] + HCO3- [extracellular] + thromboxane B2 [cytosol]. HMR_6145, encoded by LOC101703116. PMID 14579113, 11076396.
- glutathionyl-leukotriene C4 [cytosol] + HCO3- [cytosol] + leukotriene A4 [extracellular] <=> glutathionyl-leukotriene C4 [extracellular] + HCO3- [extracellular] + leukotriene A4 [cytosol]. HMR_6148, encoded by LOC101703116. PMID 14579113, 11076396.
- glutathionyl-leukotriene C4 [cytosol] + HCO3- [cytosol] + leukotriene B4 [extracellular] <=> glutathionyl-leukotriene C4 [extracellular] + HCO3- [extracellular] + leukotriene B4 [cytosol]. HMR_6151, encoded by LOC101703116. PMID 14579113, 11076396.
- glutathionyl-leukotriene C4 [cytosol] + HCO3- [cytosol] + leukotriene E4 [extracellular] <=> glutathionyl-leukotriene C4 [extracellular] + HCO3- [extracellular] + leukotriene E4 [cytosol]. HMR_6154, encoded by LOC101703116. PMID 14579113, 11076396.
- glutathionyl-leukotriene C4 [cytosol] + HCO3- [cytosol] + leukotriene F4 [extracellular] <=> glutathionyl-leukotriene C4 [extracellular] + HCO3- [extracellular] + leukotriene F4 [cytosol]. HMR_6157, encoded by LOC101703116. PMID 14579113, 11076396.
- glutathionyl-leukotriene C4 [cytosol] + HCO3- [cytosol] + prostaglandin A1 [extracellular] <=> glutathionyl-leukotriene C4 [extracellular] + HCO3- [extracellular] + prostaglandin A1 [cytosol]. HMR_6163, encoded by LOC101703116. PMID 14579113, 11076396.
- glutathionyl-leukotriene C4 [cytosol] + HCO3- [cytosol] + prostaglandin A2 [extracellular] <=> glutathionyl-leukotriene C4 [extracellular] + HCO3- [extracellular] + prostaglandin A2 [cytosol]. HMR_6166, encoded by LOC101703116. PMID 14579113, 11076396.
- glutathionyl-leukotriene C4 [cytosol] + HCO3- [cytosol] + prostaglandin B1 [extracellular] <=> glutathionyl-leukotriene C4 [extracellular] + HCO3- [extracellular] + prostaglandin B1 [cytosol]. HMR_6169, encoded by LOC101703116. PMID 14579113, 11076396.
- glutathionyl-leukotriene C4 [cytosol] + HCO3- [cytosol] + prostaglandin B2 [extracellular] <=> glutathionyl-leukotriene C4 [extracellular] + HCO3- [extracellular] + prostaglandin B2 [cytosol]. HMR_6172, encoded by LOC101703116. PMID 14579113, 11076396.
- glutathionyl-leukotriene C4 [cytosol] + HCO3- [cytosol] + prostaglandin C1 [extracellular] <=> glutathionyl-leukotriene C4 [extracellular] + HCO3- [extracellular] + prostaglandin C1 [cytosol]. HMR_6175, encoded by LOC101703116. PMID 14579113, 11076396.
- glutathionyl-leukotriene C4 [cytosol] + HCO3- [cytosol] + prostaglandin C2 [extracellular] <=> glutathionyl-leukotriene C4 [extracellular] + HCO3- [extracellular] + prostaglandin C2 [cytosol]. HMR_6178, encoded by LOC101703116. PMID 14579113, 11076396.
- glutathionyl-leukotriene C4 [cytosol] + HCO3- [cytosol] + prostaglandin D1 [extracellular] <=> glutathionyl-leukotriene C4 [extracellular] + HCO3- [extracellular] + prostaglandin D1 [cytosol]. HMR_6181, encoded by LOC101703116. PMID 14579113, 11076396.
- glutathionyl-leukotriene C4 [cytosol] + HCO3- [cytosol] + prostaglandin D2 [extracellular] <=> glutathionyl-leukotriene C4 [extracellular] + HCO3- [extracellular] + prostaglandin D2 [cytosol]. HMR_6184, encoded by LOC101703116. PMID 14579113, 11076396.
- glutathionyl-leukotriene C4 [cytosol] + HCO3- [cytosol] + prostaglandin D3 [extracellular] <=> glutathionyl-leukotriene C4 [extracellular] + HCO3- [extracellular] + prostaglandin D3 [cytosol]. HMR_6187, encoded by LOC101703116. PMID 14579113, 11076396.
- glutathionyl-leukotriene C4 [cytosol] + HCO3- [cytosol] + prostaglandin E1 [extracellular] <=> glutathionyl-leukotriene C4 [extracellular] + HCO3- [extracellular] + prostaglandin E1 [cytosol]. HMR_6190, encoded by LOC101703116. PMID 14579113, 11076396.
- glutathionyl-leukotriene C4 [cytosol] + HCO3- [cytosol] + prostaglandin E3 [extracellular] <=> glutathionyl-leukotriene C4 [extracellular] + HCO3- [extracellular] + prostaglandin E3 [cytosol]. HMR_6193, encoded by LOC101703116. PMID 14579113, 11076396.
- glutathionyl-leukotriene C4 [cytosol] + HCO3- [cytosol] + prostaglandin F1alpha [extracellular] <=> glutathionyl-leukotriene C4 [extracellular] + HCO3- [extracellular] + prostaglandin F1alpha [cytosol]. HMR_6196, encoded by LOC101703116. PMID 14579113, 11076396.
- glutathionyl-leukotriene C4 [cytosol] + HCO3- [cytosol] + prostaglandin F2alpha [extracellular] <=> glutathionyl-leukotriene C4 [extracellular] + HCO3- [extracellular] + prostaglandin F2alpha [cytosol]. HMR_6199, encoded by LOC101703116. PMID 14579113, 11076396.
- glutathionyl-leukotriene C4 [cytosol] + HCO3- [cytosol] + prostaglandin F2beta [extracellular] <=> glutathionyl-leukotriene C4 [extracellular] + HCO3- [extracellular] + prostaglandin F2beta [cytosol]. HMR_6202, encoded by LOC101703116. PMID 14579113, 11076396.
- glutathionyl-leukotriene C4 [cytosol] + HCO3- [cytosol] + prostaglandin G2 [extracellular] <=> glutathionyl-leukotriene C4 [extracellular] + HCO3- [extracellular] + prostaglandin G2 [cytosol]. HMR_6205, encoded by LOC101703116. PMID 14579113, 11076396.
- glutathionyl-leukotriene C4 [cytosol] + HCO3- [cytosol] + prostaglandin H2 [extracellular] <=> glutathionyl-leukotriene C4 [extracellular] + HCO3- [extracellular] + prostaglandin H2 [cytosol]. HMR_6208, encoded by LOC101703116. PMID 14579113, 11076396.
- glutathionyl-leukotriene C4 [cytosol] + HCO3- [cytosol] + prostaglandin I2 [extracellular] <=> glutathionyl-leukotriene C4 [extracellular] + HCO3- [extracellular] + prostaglandin I2 [cytosol]. HMR_6211, encoded by LOC101703116. PMID 14579113, 11076396.
- HCO3- [cytosol] + LTD4 [extracellular] + S-glutathionyl-2-4-dinitrobenzene [cytosol] <=> HCO3- [extracellular] + LTD4 [cytosol] + S-glutathionyl-2-4-dinitrobenzene [extracellular]. HMR_6140, encoded by LOC101703116. PMID 14579113, 11076396.
- HCO3- [cytosol] + LTD4 [extracellular] + S-glutathionyl-ethacrynic acid [cytosol] <=> HCO3- [extracellular] + LTD4 [cytosol] + S-glutathionyl-ethacrynic acid [extracellular]. HMR_6141, encoded by LOC101703116. PMID 14579113, 11076396.
- HCO3- [cytosol] + S-glutathionyl-2-4-dinitrobenzene [cytosol] + thromboxane B2 [extracellular] <=> HCO3- [extracellular] + S-glutathionyl-2-4-dinitrobenzene [extracellular] + thromboxane B2 [cytosol]. HMR_6146, encoded by LOC101703116. PMID 14579113, 11076396.
- HCO3- [cytosol] + S-glutathionyl-ethacrynic acid [cytosol] + thromboxane B2 [extracellular] <=> HCO3- [extracellular] + S-glutathionyl-ethacrynic acid [extracellular] + thromboxane B2 [cytosol]. HMR_6147, encoded by LOC101703116. PMID 14579113, 11076396.
- HCO3- [cytosol] + leukotriene A4 [extracellular] + S-glutathionyl-2-4-dinitrobenzene [cytosol] <=> HCO3- [extracellular] + leukotriene A4 [cytosol] + S-glutathionyl-2-4-dinitrobenzene [extracellular]. HMR_6149, encoded by LOC101703116. PMID 14579113, 11076396.
- HCO3- [cytosol] + leukotriene A4 [extracellular] + S-glutathionyl-ethacrynic acid [cytosol] <=> HCO3- [extracellular] + leukotriene A4 [cytosol] + S-glutathionyl-ethacrynic acid [extracellular]. HMR_6150, encoded by LOC101703116. PMID 14579113, 11076396.
- HCO3- [cytosol] + leukotriene B4 [extracellular] + S-glutathionyl-2-4-dinitrobenzene [cytosol] <=> HCO3- [extracellular] + leukotriene B4 [cytosol] + S-glutathionyl-2-4-dinitrobenzene [extracellular]. HMR_6152, encoded by LOC101703116. PMID 14579113, 11076396.
- HCO3- [cytosol] + leukotriene B4 [extracellular] + S-glutathionyl-ethacrynic acid [cytosol] <=> HCO3- [extracellular] + leukotriene B4 [cytosol] + S-glutathionyl-ethacrynic acid [extracellular]. HMR_6153, encoded by LOC101703116. PMID 14579113, 11076396.
- HCO3- [cytosol] + leukotriene E4 [extracellular] + S-glutathionyl-2-4-dinitrobenzene [cytosol] <=> HCO3- [extracellular] + leukotriene E4 [cytosol] + S-glutathionyl-2-4-dinitrobenzene [extracellular]. HMR_6155, encoded by LOC101703116. PMID 14579113, 11076396.
- HCO3- [cytosol] + leukotriene E4 [extracellular] + S-glutathionyl-ethacrynic acid [cytosol] <=> HCO3- [extracellular] + leukotriene E4 [cytosol] + S-glutathionyl-ethacrynic acid [extracellular]. HMR_6156, encoded by LOC101703116. PMID 14579113, 11076396.
- HCO3- [cytosol] + leukotriene F4 [extracellular] + S-glutathionyl-2-4-dinitrobenzene [cytosol] <=> HCO3- [extracellular] + leukotriene F4 [cytosol] + S-glutathionyl-2-4-dinitrobenzene [extracellular]. HMR_6158, encoded by LOC101703116. PMID 14579113, 11076396.
- HCO3- [cytosol] + leukotriene F4 [extracellular] + S-glutathionyl-ethacrynic acid [cytosol] <=> HCO3- [extracellular] + leukotriene F4 [cytosol] + S-glutathionyl-ethacrynic acid [extracellular]. HMR_6159, encoded by LOC101703116. PMID 14579113, 11076396.
- HCO3- [cytosol] + prostaglandin A1 [extracellular] + S-glutathionyl-2-4-dinitrobenzene [cytosol] <=> HCO3- [extracellular] + prostaglandin A1 [cytosol] + S-glutathionyl-2-4-dinitrobenzene [extracellular]. HMR_6164, encoded by LOC101703116. PMID 14579113, 11076396.
- HCO3- [cytosol] + prostaglandin A1 [extracellular] + S-glutathionyl-ethacrynic acid [cytosol] <=> HCO3- [extracellular] + prostaglandin A1 [cytosol] + S-glutathionyl-ethacrynic acid [extracellular]. HMR_6165, encoded by LOC101703116. PMID 14579113, 11076396.
- HCO3- [cytosol] + prostaglandin A2 [extracellular] + S-glutathionyl-2-4-dinitrobenzene [cytosol] <=> HCO3- [extracellular] + prostaglandin A2 [cytosol] + S-glutathionyl-2-4-dinitrobenzene [extracellular]. HMR_6167, encoded by LOC101703116. PMID 14579113, 11076396.
- HCO3- [cytosol] + prostaglandin A2 [extracellular] + S-glutathionyl-ethacrynic acid [cytosol] <=> HCO3- [extracellular] + prostaglandin A2 [cytosol] + S-glutathionyl-ethacrynic acid [extracellular]. HMR_6168, encoded by LOC101703116. PMID 14579113, 11076396.
- HCO3- [cytosol] + prostaglandin B1 [extracellular] + S-glutathionyl-2-4-dinitrobenzene [cytosol] <=> HCO3- [extracellular] + prostaglandin B1 [cytosol] + S-glutathionyl-2-4-dinitrobenzene [extracellular]. HMR_6170, encoded by LOC101703116. PMID 14579113, 11076396.
- HCO3- [cytosol] + prostaglandin B1 [extracellular] + S-glutathionyl-ethacrynic acid [cytosol] <=> HCO3- [extracellular] + prostaglandin B1 [cytosol] + S-glutathionyl-ethacrynic acid [extracellular]. HMR_6171, encoded by LOC101703116. PMID 14579113, 11076396.
- HCO3- [cytosol] + prostaglandin B2 [extracellular] + S-glutathionyl-2-4-dinitrobenzene [cytosol] <=> HCO3- [extracellular] + prostaglandin B2 [cytosol] + S-glutathionyl-2-4-dinitrobenzene [extracellular]. HMR_6173, encoded by LOC101703116. PMID 14579113, 11076396.
- HCO3- [cytosol] + prostaglandin B2 [extracellular] + S-glutathionyl-ethacrynic acid [cytosol] <=> HCO3- [extracellular] + prostaglandin B2 [cytosol] + S-glutathionyl-ethacrynic acid [extracellular]. HMR_6174, encoded by LOC101703116. PMID 14579113, 11076396.
- HCO3- [cytosol] + prostaglandin C1 [extracellular] + S-glutathionyl-2-4-dinitrobenzene [cytosol] <=> HCO3- [extracellular] + prostaglandin C1 [cytosol] + S-glutathionyl-2-4-dinitrobenzene [extracellular]. HMR_6176, encoded by LOC101703116. PMID 14579113, 11076396.
- HCO3- [cytosol] + prostaglandin C1 [extracellular] + S-glutathionyl-ethacrynic acid [cytosol] <=> HCO3- [extracellular] + prostaglandin C1 [cytosol] + S-glutathionyl-ethacrynic acid [extracellular]. HMR_6177, encoded by LOC101703116. PMID 14579113, 11076396.
- HCO3- [cytosol] + prostaglandin C2 [extracellular] + S-glutathionyl-2-4-dinitrobenzene [cytosol] <=> HCO3- [extracellular] + prostaglandin C2 [cytosol] + S-glutathionyl-2-4-dinitrobenzene [extracellular]. HMR_6179, encoded by LOC101703116. PMID 14579113, 11076396.
- HCO3- [cytosol] + prostaglandin C2 [extracellular] + S-glutathionyl-ethacrynic acid [cytosol] <=> HCO3- [extracellular] + prostaglandin C2 [cytosol] + S-glutathionyl-ethacrynic acid [extracellular]. HMR_6180, encoded by LOC101703116. PMID 14579113, 11076396.
- HCO3- [cytosol] + prostaglandin D1 [extracellular] + S-glutathionyl-2-4-dinitrobenzene [cytosol] <=> HCO3- [extracellular] + prostaglandin D1 [cytosol] + S-glutathionyl-2-4-dinitrobenzene [extracellular]. HMR_6182, encoded by LOC101703116. PMID 14579113, 11076396.
- HCO3- [cytosol] + prostaglandin D1 [extracellular] + S-glutathionyl-ethacrynic acid [cytosol] <=> HCO3- [extracellular] + prostaglandin D1 [cytosol] + S-glutathionyl-ethacrynic acid [extracellular]. HMR_6183, encoded by LOC101703116. PMID 14579113, 11076396.
- HCO3- [cytosol] + prostaglandin D2 [extracellular] + S-glutathionyl-2-4-dinitrobenzene [cytosol] <=> HCO3- [extracellular] + prostaglandin D2 [cytosol] + S-glutathionyl-2-4-dinitrobenzene [extracellular]. HMR_6185, encoded by LOC101703116. PMID 14579113, 11076396.
- HCO3- [cytosol] + prostaglandin D2 [extracellular] + S-glutathionyl-ethacrynic acid [cytosol] <=> HCO3- [extracellular] + prostaglandin D2 [cytosol] + S-glutathionyl-ethacrynic acid [extracellular]. HMR_6186, encoded by LOC101703116. PMID 14579113, 11076396.
- HCO3- [cytosol] + prostaglandin D3 [extracellular] + S-glutathionyl-2-4-dinitrobenzene [cytosol] <=> HCO3- [extracellular] + prostaglandin D3 [cytosol] + S-glutathionyl-2-4-dinitrobenzene [extracellular]. HMR_6188, encoded by LOC101703116. PMID 14579113, 11076396.
- HCO3- [cytosol] + prostaglandin D3 [extracellular] + S-glutathionyl-ethacrynic acid [cytosol] <=> HCO3- [extracellular] + prostaglandin D3 [cytosol] + S-glutathionyl-ethacrynic acid [extracellular]. HMR_6189, encoded by LOC101703116. PMID 14579113, 11076396.
- HCO3- [cytosol] + prostaglandin E1 [extracellular] + S-glutathionyl-2-4-dinitrobenzene [cytosol] <=> HCO3- [extracellular] + prostaglandin E1 [cytosol] + S-glutathionyl-2-4-dinitrobenzene [extracellular]. HMR_6191, encoded by LOC101703116. PMID 14579113, 11076396.
- HCO3- [cytosol] + prostaglandin E1 [extracellular] + S-glutathionyl-ethacrynic acid [cytosol] <=> HCO3- [extracellular] + prostaglandin E1 [cytosol] + S-glutathionyl-ethacrynic acid [extracellular]. HMR_6192, encoded by LOC101703116. PMID 14579113, 11076396.
- HCO3- [cytosol] + prostaglandin E3 [extracellular] + S-glutathionyl-2-4-dinitrobenzene [cytosol] <=> HCO3- [extracellular] + prostaglandin E3 [cytosol] + S-glutathionyl-2-4-dinitrobenzene [extracellular]. HMR_6194, encoded by LOC101703116. PMID 14579113, 11076396.
- HCO3- [cytosol] + prostaglandin E3 [extracellular] + S-glutathionyl-ethacrynic acid [cytosol] <=> HCO3- [extracellular] + prostaglandin E3 [cytosol] + S-glutathionyl-ethacrynic acid [extracellular]. HMR_6195, encoded by LOC101703116. PMID 14579113, 11076396.
- HCO3- [cytosol] + prostaglandin F1alpha [extracellular] + S-glutathionyl-2-4-dinitrobenzene [cytosol] <=> HCO3- [extracellular] + prostaglandin F1alpha [cytosol] + S-glutathionyl-2-4-dinitrobenzene [extracellular]. HMR_6197, encoded by LOC101703116. PMID 14579113, 11076396.
- HCO3- [cytosol] + prostaglandin F1alpha [extracellular] + S-glutathionyl-ethacrynic acid [cytosol] <=> HCO3- [extracellular] + prostaglandin F1alpha [cytosol] + S-glutathionyl-ethacrynic acid [extracellular]. HMR_6198, encoded by LOC101703116. PMID 14579113, 11076396.
- HCO3- [cytosol] + prostaglandin F2alpha [extracellular] + S-glutathionyl-2-4-dinitrobenzene [cytosol] <=> HCO3- [extracellular] + prostaglandin F2alpha [cytosol] + S-glutathionyl-2-4-dinitrobenzene [extracellular]. HMR_6200, encoded by LOC101703116. PMID 14579113, 11076396.
- HCO3- [cytosol] + prostaglandin F2alpha [extracellular] + S-glutathionyl-ethacrynic acid [cytosol] <=> HCO3- [extracellular] + prostaglandin F2alpha [cytosol] + S-glutathionyl-ethacrynic acid [extracellular]. HMR_6201, encoded by LOC101703116. PMID 14579113, 11076396.
- HCO3- [cytosol] + prostaglandin F2beta [extracellular] + S-glutathionyl-2-4-dinitrobenzene [cytosol] <=> HCO3- [extracellular] + prostaglandin F2beta [cytosol] + S-glutathionyl-2-4-dinitrobenzene [extracellular]. HMR_6203, encoded by LOC101703116. PMID 14579113, 11076396.
- HCO3- [cytosol] + prostaglandin F2beta [extracellular] + S-glutathionyl-ethacrynic acid [cytosol] <=> HCO3- [extracellular] + prostaglandin F2beta [cytosol] + S-glutathionyl-ethacrynic acid [extracellular]. HMR_6204, encoded by LOC101703116. PMID 14579113, 11076396.
- HCO3- [cytosol] + prostaglandin G2 [extracellular] + S-glutathionyl-2-4-dinitrobenzene [cytosol] <=> HCO3- [extracellular] + prostaglandin G2 [cytosol] + S-glutathionyl-2-4-dinitrobenzene [extracellular]. HMR_6206, encoded by LOC101703116. PMID 14579113, 11076396.
- HCO3- [cytosol] + prostaglandin G2 [extracellular] + S-glutathionyl-ethacrynic acid [cytosol] <=> HCO3- [extracellular] + prostaglandin G2 [cytosol] + S-glutathionyl-ethacrynic acid [extracellular]. HMR_6207, encoded by LOC101703116. PMID 14579113, 11076396.
- HCO3- [cytosol] + prostaglandin H2 [extracellular] + S-glutathionyl-2-4-dinitrobenzene [cytosol] <=> HCO3- [extracellular] + prostaglandin H2 [cytosol] + S-glutathionyl-2-4-dinitrobenzene [extracellular]. HMR_6209, encoded by LOC101703116. PMID 14579113, 11076396.
- HCO3- [cytosol] + prostaglandin H2 [extracellular] + S-glutathionyl-ethacrynic acid [cytosol] <=> HCO3- [extracellular] + prostaglandin H2 [cytosol] + S-glutathionyl-ethacrynic acid [extracellular]. HMR_6210, encoded by LOC101703116. PMID 14579113, 11076396.
- HCO3- [cytosol] + prostaglandin I2 [extracellular] + S-glutathionyl-2-4-dinitrobenzene [cytosol] <=> HCO3- [extracellular] + prostaglandin I2 [cytosol] + S-glutathionyl-2-4-dinitrobenzene [extracellular]. HMR_6212, encoded by LOC101703116. PMID 14579113, 11076396.
- HCO3- [cytosol] + prostaglandin I2 [extracellular] + S-glutathionyl-ethacrynic acid [cytosol] <=> HCO3- [extracellular] + prostaglandin I2 [cytosol] + S-glutathionyl-ethacrynic acid [extracellular]. HMR_6213, encoded by LOC101703116. PMID 14579113, 11076396.
- GSH [cytosol] + HCO3- [cytosol] + leukotriene A4 [extracellular] <=> GSH [extracellular] + HCO3- [extracellular] + leukotriene A4 [cytosol]. HMR_6221, encoded by Slco2a1. PMID 11076394, 11076396, 14579113.
- GSH [cytosol] + HCO3- [cytosol] + leukotriene B4 [extracellular] <=> GSH [extracellular] + HCO3- [extracellular] + leukotriene B4 [cytosol]. HMR_6222, encoded by Slco2a1. PMID 11076394, 11076396, 14579113.
- GSH [cytosol] + HCO3- [cytosol] + leukotriene F4 [extracellular] <=> GSH [extracellular] + HCO3- [extracellular] + leukotriene F4 [cytosol]. HMR_6223, encoded by Slco2a1. PMID 11076394, 11076396, 14579113.
- GSH [cytosol] + HCO3- [cytosol] + prostaglandin A1 [extracellular] <=> GSH [extracellular] + HCO3- [extracellular] + prostaglandin A1 [cytosol]. HMR_6224, encoded by Slco2a1. PMID 11076394, 11076396, 14579113.
- GSH [cytosol] + HCO3- [cytosol] + prostaglandin A2 [extracellular] <=> GSH [extracellular] + HCO3- [extracellular] + prostaglandin A2 [cytosol]. HMR_6225, encoded by Slco2a1. PMID 11076394, 11076396, 14579113.
- GSH [cytosol] + HCO3- [cytosol] + prostaglandin B1 [extracellular] <=> GSH [extracellular] + HCO3- [extracellular] + prostaglandin B1 [cytosol]. HMR_6226, encoded by Slco2a1. PMID 11076394, 11076396, 14579113.
- GSH [cytosol] + HCO3- [cytosol] + prostaglandin B2 [extracellular] <=> GSH [extracellular] + HCO3- [extracellular] + prostaglandin B2 [cytosol]. HMR_6227, encoded by Slco2a1. PMID 11076394, 11076396, 14579113.
- GSH [cytosol] + HCO3- [cytosol] + prostaglandin C1 [extracellular] <=> GSH [extracellular] + HCO3- [extracellular] + prostaglandin C1 [cytosol]. HMR_6228, encoded by Slco2a1. PMID 11076394, 11076396, 14579113.
- GSH [cytosol] + HCO3- [cytosol] + prostaglandin C2 [extracellular] <=> GSH [extracellular] + HCO3- [extracellular] + prostaglandin C2 [cytosol]. HMR_6229, encoded by Slco2a1. PMID 11076394, 11076396, 14579113.
- GSH [cytosol] + HCO3- [cytosol] + prostaglandin D1 [extracellular] <=> GSH [extracellular] + HCO3- [extracellular] + prostaglandin D1 [cytosol]. HMR_6230, encoded by Slco2a1. PMID 11076394, 11076396, 14579113.
- GSH [cytosol] + HCO3- [cytosol] + prostaglandin D2 [extracellular] <=> GSH [extracellular] + HCO3- [extracellular] + prostaglandin D2 [cytosol]. HMR_6231, encoded by Slco2a1. PMID 11076394, 11076396, 14579113.
- GSH [cytosol] + HCO3- [cytosol] + prostaglandin D3 [extracellular] <=> GSH [extracellular] + HCO3- [extracellular] + prostaglandin D3 [cytosol]. HMR_6232, encoded by Slco2a1. PMID 11076394, 11076396, 14579113.
- GSH [cytosol] + HCO3- [cytosol] + prostaglandin E1 [extracellular] <=> GSH [extracellular] + HCO3- [extracellular] + prostaglandin E1 [cytosol]. HMR_6233, encoded by Slco2a1. PMID 11076394, 11076396, 14579113.
- GSH [cytosol] + HCO3- [cytosol] + prostaglandin E3 [extracellular] <=> GSH [extracellular] + HCO3- [extracellular] + prostaglandin E3 [cytosol]. HMR_6234, encoded by Slco2a1. PMID 11076394, 11076396, 14579113.
- GSH [cytosol] + HCO3- [cytosol] + prostaglandin F1alpha [extracellular] <=> GSH [extracellular] + HCO3- [extracellular] + prostaglandin F1alpha [cytosol]. HMR_6235, encoded by Slco2a1. PMID 11076394, 11076396, 14579113.
- GSH [cytosol] + HCO3- [cytosol] + prostaglandin F2alpha [extracellular] <=> GSH [extracellular] + HCO3- [extracellular] + prostaglandin F2alpha [cytosol]. HMR_6236, encoded by Slco2a1. PMID 11076394, 11076396, 14579113.
- GSH [cytosol] + HCO3- [cytosol] + prostaglandin F2beta [extracellular] <=> GSH [extracellular] + HCO3- [extracellular] + prostaglandin F2beta [cytosol]. HMR_6237, encoded by Slco2a1. PMID 11076394, 11076396, 14579113.
- GSH [cytosol] + HCO3- [cytosol] + prostaglandin G2 [extracellular] <=> GSH [extracellular] + HCO3- [extracellular] + prostaglandin G2 [cytosol]. HMR_6238, encoded by Slco2a1. PMID 11076394, 11076396, 14579113.
- GSH [cytosol] + HCO3- [cytosol] + prostaglandin H2 [extracellular] <=> GSH [extracellular] + HCO3- [extracellular] + prostaglandin H2 [cytosol]. HMR_6239, encoded by Slco2a1. PMID 11076394, 11076396, 14579113.
- GSH [cytosol] + HCO3- [cytosol] + prostaglandin I2 [extracellular] <=> GSH [extracellular] + HCO3- [extracellular] + prostaglandin I2 [cytosol]. HMR_6240, encoded by Slco2a1. PMID 11076394, 11076396, 14579113.
- GSH [cytosol] + HCO3- [cytosol] + 10-HETE [extracellular] <=> 10-HETE [cytosol] + GSH [extracellular] + HCO3- [extracellular]. Resistance-Nodulation-Cell Division (Rnd) Tcdb:2.A.60.1.2, encoded by Slco2a1. PMID 11076394, 11076396, 14579113.
- 10-HETE [cytosol] + ATP [cytosol] + H2O [cytosol] => ADP [cytosol] + H+ [cytosol] + Pi [cytosol] + 10-HETE [extracellular]. Transport of W-Hydroxyl Arachidonic Acid, Active Transport, no gene assigned. PMID 24653705, 9831619, 5555776, 23104810.
- glutathionyl-leukotriene C4 [cytosol] + HCO3- [cytosol] + 10-HETE [extracellular] => 10-HETE [cytosol] + glutathionyl-leukotriene C4 [extracellular] + HCO3- [extracellular]. Resistance-Nodulation-Cell Division (Rnd) Tcdb:2.A.60.1.5, encoded by LOC101703116. PMID 11076396, 14579113.
- 10-HETE [cytosol] <=> 10-HETE [extracellular]. Transport of W-Hydroxyl Arachidonic Acid, Diffusion, no gene assigned.
- HCO3- [cytosol] + S-glutathionyl-2-4-dinitrobenzene [cytosol] + 10-HETE [extracellular] => 10-HETE [cytosol] + HCO3- [extracellular] + S-glutathionyl-2-4-dinitrobenzene [extracellular]. Resistance-Nodulation-Cell Division (Rnd) Tcdb:2.A.60.1.5, encoded by LOC101703116. PMID 11076396, 14579113.
- chloride [cytosol] + H+ [cytosol] + HCO3- [extracellular] + Na+ [extracellular] <=> chloride [extracellular] + H+ [extracellular] + HCO3- [cytosol] + Na+ [cytosol]. Bicarbonate Transport (HCl/ (Hcl/NaHCO3 Exchange), encoded by Slc4a8 or Slc4a10. PMID 14722772.
- 2 chloride [extracellular] + K+ [extracellular] + Na+ [extracellular] => 2 chloride [cytosol] + K+ [cytosol] + Na+ [cytosol]. HMR_4956, encoded by ENSHGLG00000003372 or Slc12a2 or Slc12a1. PMID 12739168, 8640224.
- chloride [cytosol] + K+ [cytosol] => chloride [extracellular] + K+ [extracellular]. HMR_5990, encoded by Slc12a7 or Slc12a6 or Slc12a5 or Slc12a4. PMID 12739168, 8663127.
- chloride [extracellular] + 2 Na+ [extracellular] + taurine [extracellular] => chloride [cytosol] + 2 Na+ [cytosol] + taurine [cytosol]. HMR_5454, encoded by ENSHGLG00000000641. PMID 12719981.
- chloride [extracellular] + 2 Na+ [extracellular] + 3-ureidopropionate [extracellular] <=> 3-ureidopropionate [cytosol] + chloride [cytosol] + 2 Na+ [cytosol]. Transport of 3-Ureidopropionate, no gene assigned.
- H+ [extracellular] + 3-ureidopropionate [extracellular] <=> 3-ureidopropionate [cytosol] + H+ [cytosol]. Transport of 3-Ureidopropionate, no gene assigned.
- 3-ureidopropionate [extracellular] <=> 3-ureidopropionate [cytosol]. Transport of 3-Ureidopropionate, no gene assigned.
- betaine [extracellular] + chloride [extracellular] + Na+ [extracellular] <=> betaine [cytosol] + chloride [cytosol] + Na+ [cytosol]. Betaine Transport by Bgt, encoded by ENSHGLG00000005175.
- betaine [cytosol] <=> betaine [mitochondria]. HMR_8890, no gene assigned.
- 4-aminobutyrate [extracellular] + chloride [extracellular] + Na+ [extracellular] <=> 4-aminobutyrate [cytosol] + chloride [cytosol] + Na+ [cytosol]. GABA Transport by Bgt, encoded by ENSHGLG00000005175.
- 3 4-aminobutyrate [cytosol] + ATP [cytosol] + H2O [cytosol] => 3 4-aminobutyrate [extracellular] + ADP [cytosol] + H+ [cytosol] + Pi [cytosol]. HMR_7738, encoded by Slc32a1.
- 4-aminobutyrate [extracellular] + 2 Na+ [extracellular] => 4-aminobutyrate [cytosol] + 2 Na+ [cytosol]. HMR_4691, encoded by Slc6a1 or Slc6a11 or ENSHGLG00000005175 or ENSHGLG00000013664.
- 4-aminobutyrate [cytosol] <=> 4-aminobutyrate [mitochondria]. HMR_4692, no gene assigned.
- 4-aminobutyrate [cytosol] + H+ [cytosol] <=> 4-aminobutyrate [lysosome] + H+ [lysosome]. HMR_8355, encoded by Slc36a1.
- 4-aminobutyrate [cytosol] + ATP [cytosol] + H2O [cytosol] => 4-aminobutyrate [extracellular] + ADP [cytosol] + H+ [cytosol] + Pi [cytosol]. GABA Secretion via Secretory Vesicle (ATP Driven), encoded by Slc32a1. PMID 12750892, 15383652.
- 4-aminobutyrate [extracellular] + H+ [extracellular] => 4-aminobutyrate [cytosol] + H+ [cytosol]. HMR_8354, encoded by Slc36a1.
- 4-aminobutyrate [cytosol] => 4-aminobutyrate [nucleus]. Transport of GABA, no gene assigned.
- 4-aminobutyrate [extracellular] + 2 chloride [extracellular] + 3 Na+ [extracellular] => 4-aminobutyrate [cytosol] + 2 chloride [cytosol] + 3 Na+ [cytosol]. HMR 9604, encoded by ENSHGLG00000005175.
- chloride [extracellular] + malonate [cytosol] <=> chloride [cytosol] + malonate [extracellular]. Malonate Transport, Antiport with Chloride, no gene assigned. PMID 3627105.
- chloride [extracellular] + 2 Na+ [extracellular] + L-cysteate [extracellular] <=> chloride [cytosol] + L-cysteate [cytosol] + 2 Na+ [cytosol]. Transport of L-Cysteate, Taurine Transport System, no gene assigned. PMID 4716833.
- chloride [cytosol] + 3 Na+ [cytosol] + 2-methylbutyrylglycine [cytosol] <=> chloride [extracellular] + 3 Na+ [extracellular] + 2-methylbutyrylglycine [extracellular]. 2-Methylbutyrylglycine Transport, Extracellular, encoded by Slc6a5. PMID 16899062, 2345678, 15817498, 12719981.
- chloride [extracellular] + glycine [extracellular] + 2 Na+ [extracellular] => chloride [cytosol] + glycine [cytosol] + 2 Na+ [cytosol]. HMR_5455, encoded by Slc6a9. PMID 12719981.